Iron-sulfur cluster biosynthesis in Caballeronia insecticola

Class: Cofactor biosynthesis. Proteins placed by automatic annotation (unreviewed entries).

Member: cysteine desulfurase (EC 2.8.1.7). Genes: iscS (BRPE64_ACDS17040, R4WH81)
  (sulfur carrier)-H + L-cysteine = (sulfur carrier)-SH + L-alanine [RHEA:43892]
